Protoheme biosynthesis in Alcanivorax nanhaiticus

Class: Porphyrin-containing compound metabolism. Proteins placed by automatic annotation (unreviewed entries).

Sub-pathway: protoheme from protoporphyrin-IX
Step 1 of 1: protoporphyrin ferrochelatase (EC 4.98.1.1); coproporphyrin ferrochelatase (EC 4.99.1.9). Genes: hemH (Y5S_01682, A0A095TS94)
  heme b + 2 H(+) = protoporphyrin IX + Fe(2+) [RHEA:22584]
  Fe-coproporphyrin III + 2 H(+) = coproporphyrin III + Fe(2+) [RHEA:49572]

Not placed at a step:
Other members. Genes: Y5S_03151 (A0A095ULX2)
